A KEGG organism pathway
Organism: Candidatus Nitrotoga sp. AM1P (Prokaryotes > Bacteria > Betaproteobacteria > Nitrotoga)
The steps and any description are KEGG's general ones. This genome's genes are matched to them by orthology.

Reactions
- Malonyl-CoA + Acyl-carrier protein => Malonyl-[acyl-carrier protein]. Malonyl-CoA + Acyl-carrier protein <=> CoA + Malonyl-[acyl-carrier protein] (R01626, EC 2.3.1.39). Catalysed by [acyl-carrier-protein] S-malonyltransferase: fabD (W01_24290).
- Apo-[acyl-carrier protein] => Acyl-carrier protein. CoA + Apo-[acyl-carrier protein] <=> Adenosine 3',5'-bisphosphate + Acyl-carrier protein (R01625, EC 2.7.8.7). Catalysed by holo-[acyl-carrier protein] synthase: acpS (W01_04650).

Other genes on the map
- acpP (W01_21370): acyl carrier protein [K02078]

This pathway is Mycolic acid biosynthesis - Candidatus Nitrotoga sp. AM1P.
KEGG pathway nim00074
Class: Metabolism > Lipid metabolism
